Pathway: Cytokine-cytokine receptor interaction - Mus musculus (house mouse)
KEGG pathway mmu04060
Organism: Mus musculus (house mouse) (Eukaryotes > Animals > Mammals > Rodents)
Class: Environmental Information Processing > Signaling molecules and interaction

Cytokines are soluble extracellular proteins or glycoproteins that are crucial intercellular regulators and mobilizers of cells engaged in innate as well as adaptive inflammatory host defenses, cell growth, differentiation, cell death, angiogenesis, and development and repair processes aimed at the restoration of homeostasis. Cytokines are released by various cells in the body, usually in response to an activating stimulus, and they induce responses through binding to specific receptors on the cell surface of target cells. Cytokines can be grouped by structure into different families and their receptors can likewise be grouped.

Interactions and regulation:
- Key: -> activation, -| inhibition, => induced expression, =| repressed expression, --- binding, -+- dissociation, ..> indirect effect, -/- lost interaction, ... state change.
- Il6 -> the complex of Il6st + Il6ra
- Ifna1 group (Ifna1, Ifna11, Ifna2, Ifna4, Ifna5, Ifna6, Ifna7, Ifna9, Ifnab, Ifna13, Ifna16, Ifna15, Ifna12, Ifna14) -> the complex of Ifnar2 + Ifnar1
- Tnf -> Tnfrsf1a; Tnfrsf1b
- Ccl1 -> Ccr8; Ackr4
- Ccl25 -> Ccr9; Ackr4
- Ccl19 -> Ackr4; Ccr7
- Ccl21b group (Ccl21b, Ccl21e, Ccl21f, Ccl21d, Ccl21a) -> Ackr4; Ccr7
- Ccl3 -> Ccr5
- Ccl4 -> Ccr5
- Cxcl1/Cxcl2/Cxcl3 -> Cxcr1; Cxcr2
- Cxcl5 -> Cxcr1; Cxcr2
- Il2 -> the complex of Il2rg + Il2rb + Il2ra; the complex of Il2rg + Il2rb
- Il4 -> the complex of Il4ra + Il2rg
- Il7 -> the complex of Il7r + Il2rg
- Il11 -> the complex of Il11ra3/Il11ra1/Il11ra2 + Il6st
- Il12a/Il12b -> the complex of Il12rb2 + Il12rb1
- Il23a -> the complex of Il12rb1 + Il23r
- Ifnb1 -> the complex of Ifnar2 + Ifnar1
- Ifnk -> the complex of Ifnar2 + Ifnar1
- Ifne -> the complex of Ifnar2 + Ifnar1
- Ifng -> the complex of Ifngr2 + Ifngr1
- Lta -> Tnfrsf1a; Tnfrsf1b; Ltbr; Tnfrsf14
- Ltb -> Ltbr
- Tnfsf14 -> Ltbr; Tnfrsf14
- Fasl -> Fas
- Tgfb1 is linked to the complex of Tgfbr1 + Tgfbr2 (relation type not given)
- Tgfb2 is linked to the complex of Tgfbr1 + Tgfbr2 (relation type not given)
- Tgfb3 is linked to the complex of Tgfbr1 + Tgfbr2 and the complex of Acvrl1 + Tgfbr2 (relation type not given)
- Gdf15 is linked to Tgfbr2 (relation type not given)
- Bmp2 -> the complex of Bmpr1a + Acvr2a; the complex of Bmpr1a + Acvr2b; the complex of Bmpr1a + Bmpr2; the complex of Acvr2a + Bmpr1b; the complex of Bmpr1b + Acvr2b; the complex of Bmpr2 + Bmpr1b
- Bmp4 -> the complex of Bmpr1a + Acvr2a; the complex of Bmpr1a + Acvr2b; the complex of Bmpr1a + Bmpr2; the complex of Acvr2a + Bmpr1b; the complex of Bmpr1b + Acvr2b; the complex of Bmpr2 + Bmpr1b
- Gdf5 -> the complex of Bmpr1a + Acvr2a; the complex of Bmpr1a + Acvr2b; the complex of Bmpr1a + Bmpr2; the complex of Acvr2a + Bmpr1b; the complex of Bmpr1b + Acvr2b; the complex of Bmpr2 + Bmpr1b
- Gdf6 -> the complex of Bmpr1a + Acvr2a; the complex of Bmpr1a + Acvr2b; the complex of Bmpr1a + Bmpr2; the complex of Acvr2a + Bmpr1b; the complex of Bmpr1b + Acvr2b; the complex of Bmpr2 + Bmpr1b
- Ccl17 -> Ccr4
- Ccl22 -> Ccr4
- Ccl5 -> Ccr4; Ccr5; Ccr3; Ccr1/Ccr1l1
- Ppbp -> Cxcr2
- Pf4 -> Cxcr3
- Cxcl9 -> Cxcr3
- Cxcl10 -> Cxcr3
- Cxcl11 -> Cxcr3
- Il9 -> the complex of Il9r + Il2rg
- Il15 -> the complex of Il15ra + Il2rg + Il2rb
- Il21 -> the complex of Il21r + Il2rg
- Il27/Ebi3 -> the complex of Il27ra + Il6st
- Il31 -> the complex of Il31ra + Osmr
- Il1a -> the complex of Il1rap + Il1r1; Il1r2
- Il1b -> the complex of Il1rap + Il1r1; Il1r2
- Il1rn -> Il1r2
- Il1rn -| the complex of Il1rap + Il1r1
- Il36rn -> the complex of Il1rap + Il1rl2
- Tnfsf15 -> Tnfrsf25
- Tnfsf10 -> Tnfrsf10b
- Gdf2 is linked to the complex of Acvrl1 + Acvr2a and the complex of Acvrl1 + Bmpr2 (relation type not given)
- Bmp10 is linked to the complex of Acvrl1 + Acvr2a and the complex of Acvrl1 + Bmpr2 (relation type not given)
- Inha is linked to Acvr2a and Acvr2b (relation type not given)
- Bmp3 is linked to Acvr2b (relation type not given)
- Gdf7 -> the complex of Bmpr1a + Acvr2a; the complex of Bmpr1a + Acvr2b; the complex of Bmpr1a + Bmpr2; the complex of Acvr2a + Bmpr1b; the complex of Bmpr1b + Acvr2b; the complex of Bmpr2 + Bmpr1b
- Bmp15 -> the complex of Bmpr2 + Bmpr1b
- Ccl3 -> Ccr1/Ccr1l1
- Ccl8 -> Ccr5; Ackr4; Ccr2; Ccr1/Ccr1l1
- Ccl9 -> Ccr1/Ccr1l1
- Cxcl13 -> Cxcr3; Cxcr5
- Cxcl12 -> Cxcr4; Ackr3
- Cxcl16 -> Cxcr6
- Tslp -> the complex of Crlf2 + Il7r
- Il3 -> the complex of Il3ra + Csf2rb/Csf2rb2
- Clcf1 -> the complex of Cntfr + Lifr + Il6st
- Cntf -> the complex of Cntfr + Lifr + Il6st
- Ctf1/Ctf2 -> the complex of Lifr + Il6st
- Lif -> the complex of Lifr + Il6st
- Il36a -> the complex of Il1rap + Il1rl2
- Il36b -> the complex of Il1rap + Il1rl2
- Il36g -> the complex of Il1rap + Il1rl2
- Il1f10 -> the complex of Il1rap + Il1rl2
- Il18 -> the complex of Il18rap + Il18r1
- Eda -> Edar
- Eda -> Eda2r
- Klk1b4/Ngf -> Ngfr
- Gdf10 is linked to the complex of Acvr1b + Acvr2a (relation type not given)
- Gdf11 is linked to the complex of Tgfbr1 + Acvr2a, the complex of Tgfbr1 + Acvr2b, the complex of Acvr1b + Acvr2a and the complex of Acvr1b + Acvr2b (relation type not given)
- Ccl6 -> Ccr1/Ccr1l1; Ccr3; Ccr2
- Il5 -> the complex of Il5ra + Csf2rb/Csf2rb2
- Csf2 -> the complex of Csf2rb/Csf2rb2 + Csf2ra
- Il4 -> Il4ra; the complex of Il13ra1 + Il4ra; the complex of Il4ra + Il13ra2
- Osm -> the complex of Lifr + Il6st
- Osm -> the complex of Osmr + Il6st
- Il17a -> the complex of Il17ra + Il17rc
- Il33 -> the complex of Il1rl1 + Il1rap
- Tnfsf11 -> Tnfrsf11b; Tnfrsf11a
- Tnfsf12 -> Tnfrsf12a
- Cd70 -> Cd27
- Tnfsf8 -> Tnfrsf8
- Inhba is linked to the complex of Acvr1b + Acvr2a and the complex of Acvr1b + Acvr2b (relation type not given)
- Inhbb is linked to the complex of Acvr1b + Acvr2a, the complex of Acvr1b + Acvr2b, the complex of Acvr1c + Acvr2a and the complex of Acvr1c + Acvr2b (relation type not given)
- Gdf1 is linked to the complex of Acvr1b + Acvr2a, the complex of Acvr1b + Acvr2b, the complex of Acvr1c + Acvr2a and the complex of Acvr1c + Acvr2b (relation type not given)
- Gdf3 is linked to the complex of Acvr1b + Acvr2a, the complex of Acvr1b + Acvr2b, the complex of Acvr1c + Acvr2a and the complex of Acvr1c + Acvr2b (relation type not given)
- Nodal is linked to the complex of Acvr1b + Acvr2a, the complex of Acvr1b + Acvr2b, the complex of Acvr1c + Acvr2a and the complex of Acvr1c + Acvr2b (relation type not given)
- Mstn -> the complex of Tgfbr1 + Acvr2b; the complex of Acvr1b + Acvr2b
- Bmp5 -> the complex of Acvr2a + Acvr1; the complex of Acvr1 + Acvr2b; the complex of Bmpr2 + Acvr1; the complex of Bmpr1a + Acvr2a; the complex of Bmpr1a + Acvr2b; the complex of Bmpr1a + Bmpr2; the complex of Bmpr1b + Acvr2a; the complex of Bmpr1b + Acvr2b; the complex of Bmpr2 + Bmpr1b
- Bmp6 -> the complex of Acvr2a + Acvr1; the complex of Acvr1 + Acvr2b; the complex of Bmpr2 + Acvr1; the complex of Bmpr1a + Acvr2a; the complex of Bmpr1a + Acvr2b; the complex of Bmpr1a + Bmpr2; the complex of Bmpr1b + Acvr2a; the complex of Bmpr1b + Acvr2b; the complex of Bmpr2 + Bmpr1b
- Bmp7 -> the complex of Acvr2a + Acvr1; the complex of Acvr1 + Acvr2b; the complex of Bmpr2 + Acvr1; the complex of Bmpr1a + Acvr2a; the complex of Bmpr1a + Acvr2b; the complex of Bmpr1a + Bmpr2; the complex of Bmpr1b + Acvr2a; the complex of Bmpr1b + Acvr2b; the complex of Bmpr2 + Bmpr1b
- Bmp8a/Bmp8b -> the complex of Acvr2a + Acvr1; the complex of Acvr1 + Acvr2b; the complex of Bmpr2 + Acvr1; the complex of Bmpr1a + Acvr2a; the complex of Bmpr1a + Acvr2b; the complex of Bmpr1a + Bmpr2; the complex of Bmpr1b + Acvr2a; the complex of Bmpr1b + Acvr2b; the complex of Bmpr2 + Bmpr1b
- Ccl7 -> Ccr1/Ccr1l1; Ccr3; Ccr2
- Ccl12/Ccl2 -> Ccr2
- Ccl11 -> Ccr3
- Ccl24 -> Ccr3
- Ccl26 -> Ccr3
- Xcl1 -> Xcr1
- Il13 -> the complex of Il13ra1 + Il4ra; the complex of Il4ra + Il13ra2; Il13ra1; Il13ra2
- Il10 -> the complex of Il10rb + Il10ra
- Il19 -> the complex of Il20ra + Il20rb
- Il17f -> the complex of Il17ra + Il17rc
- Il17b -> Il17rb
- Il17c -> Il17re
- Cd40lg -> Cd40
- Tnfsf9 -> Tnfrsf9
- Tnfsf4 -> Tnfrsf4
- Tnfsf18 -> Tnfrsf18
- Gdf9 is linked to the complex of Acvr1b + Bmpr2 (relation type not given)
- Ccl27al group (Ccl27al, Ccl27b, Gm20878, Gm21586, Ccl27a, Gm21953) -> Ccr2; Ccr3; Ccr10
- Ccl28 -> Ccr3; Ccr10
- Ccl20 -> Ccr6
- Cx3cl1 -> Cx3cr1
- Epo -> Epor
- Gh -> Ghr
- Prl/Prl6a1/Prl5a1 -> Prlr
- Thpo -> Mpl
- Il20 -> the complex of Il20ra + Il20rb; the complex of Il22ra1 + Il20rb
- Il24 -> the complex of Il20ra + Il20rb; the complex of Il22ra1 + Il20rb
- Il22b/Il22 -> the complex of Il10rb + Il22ra1
- Il25 -> the complex of Il17rb + Il17ra
- Il16 -> Cd4
- Tnfsf13 -> Tnfrsf17; Tnfrsf13b
- Tnfsf13b -> Tnfrsf17; Tnfrsf13b; Tnfrsf13c
- Amh is linked to the complex of Acvr1 + Amhr2 and the complex of Bmpr1a + Amhr2 (relation type not given)
- Csf3 -> Csf3r
- Lep -> Lepr
- Ifnl2/Ifnl3 -> the complex of Il10rb + Ifnlr1
- Il34 -> Csf1r
- Csf1 -> Csf1r

Genes:
- Ccl27al (100039863): chemokine (C-C motif) ligand 27b isoform 2 precursor [K16598]
- Ccl27b (100040048): chemokine (C-C motif) ligand 27b isoform 2 precursor [K16598]
- Gm20878 (100041579): C-C motif chemokine 27-like [K16598]
- Ccl21b (100042493): C-C motif chemokine 21b isoform 1 precursor [K16062]
- Il11ra3 (100042555): interleukin 11 receptor, alpha chain 2-like isoform 1 precursor [K05056]
- Ccl21e (100504239): C-C motif chemokine 21b precursor [K16062]
- Ccl21f (100504346): C-C motif chemokine 21b precursor [K16062]
- Rell1 (100532): RELT-like protein 1 isoform a precursor [K26541]
- Ccl21d (100862177): C-C motif chemokine 21b precursor [K16062]
- Gm21586 (100862247): C-C motif chemokine 27-like [K16598]
- Il1rl2 (107527): interleukin-1 receptor-like 2 precursor [K05172]
- Bmp3 (110075): bone morphogenetic protein 3 isoform 2 preproprotein [K05496]
- Amhr2 (110542): anti-Muellerian hormone type-2 receptor precursor [K04672; EC 2.7.11.30]
- Acvr1 (11477): activin receptor type-1 precursor [K04675; EC 2.7.11.30]
- Acvr1b (11479): activin receptor type-1B precursor [K13567; EC 2.7.11.30]
- Acvr2a (11480): activin receptor type-2A precursor [K04670, K13596; EC 2.7.11.30, 2.7.11.30]
- Acvr2b (11481): activin receptor type-2B precursor [K13596; EC 2.7.11.30]
- Acvrl1 (11482): serine/threonine-protein kinase receptor R3 isoform a precursor [K13594; EC 2.7.11.30]
- Il22b (116849): interleukin-22b precursor [K05445]
- Amh (11705): muellerian-inhibiting factor precursor [K04665]
- Cxcr5 (12145): C-X-C chemokine receptor type 5 [K04190]
- Bmp10 (12154): bone morphogenetic protein 10 preproprotein [K22670]
- Bmp15 (12155): bone morphogenetic protein 15 preproprotein [K05498]
- Bmp2 (12156): bone morphogenetic protein 2 preproprotein [K21283]
- Bmp4 (12159): bone morphogenetic protein 4 preproprotein [K04662]
- Bmp5 (12160): bone morphogenetic protein 5 preproprotein [K04663]
- Bmp6 (12161): bone morphogenetic protein 6 preproprotein [K16620]
- Bmp7 (12162): bone morphogenetic protein 7 preproprotein [K16621]
- Bmp8a (12163): bone morphogenetic protein 8A isoform 2 preproprotein [K16622]
- Bmp8b (12164): bone morphogenetic protein 8B preproprotein [K16622]
- Gdf2 (12165): growth/differentiation factor 2 preproprotein [K05503]
- Bmpr1a (12166): bone morphogenetic protein receptor type-1A precursor [K04673; EC 2.7.11.30]
- Bmpr1b (12167): bone morphogenetic protein receptor type-1B isoform a precursor [K13578; EC 2.7.11.30]
- Bmpr2 (12168): bone morphogenetic protein receptor type-2 precursor [K04671; EC 2.7.11.30]
- Ccr6 (12458): C-C chemokine receptor type 6 isoform A [K04181]
- Cd4 (12504): T-cell surface glycoprotein CD4 precursor [K06454]
- Cxcr2 (12765): C-X-C chemokine receptor type 2 [K05050]
- Cxcr3 (12766): C-X-C chemokine receptor type 3 [K04188]
- Cxcr4 (12767): C-X-C chemokine receptor type 4 isoform 2 [K04189]
- Ccr1 (12768): C-C chemokine receptor type 1 [K04176]
- Ccr9 (12769): C-C chemokine receptor type 9 [K04184]
- Ccr1l1 (12770): C-C chemokine receptor 1-like protein 1 [K04176]
- Ccr3 (12771): probable C-C chemokine receptor type 3 [K04178]
- Ccr2 (12772): C-C chemokine receptor type 2 [K04177]
- Ccr4 (12773): C-C chemokine receptor type 4 [K04179]
- Ccr5 (12774): C-C chemokine receptor type 5 [K04180]
- Ccr7 (12775): C-C chemokine receptor type 7 isoform a precursor [K04182]
- Ccr8 (12776): C-C chemokine receptor type 8 [K04183]
- Ccr10 (12777): C-C chemokine receptor type 10 [K04185]
- Ackr3 (12778): atypical chemokine receptor 3 [K04304]
- Cntf (12803): ciliary neurotrophic factor [K05420]
- Cntfr (12804): ciliary neurotrophic factor receptor subunit alpha preproprotein [K05059]
- Csf1 (12977): macrophage colony-stimulating factor 1 isoform 1 precursor [K05453]
- Csf1r (12978): macrophage colony-stimulating factor 1 receptor precursor [K05090; EC 2.7.10.1]
- Csf2 (12981): granulocyte-macrophage colony-stimulating factor precursor [K05427]
- Csf2ra (12982): granulocyte-macrophage colony-stimulating factor receptor subunit alpha precursor [K05066]
- Csf2rb (12983): cytokine receptor common subunit beta precursor [K04738]
- Csf2rb2 (12984): interleukin-3 receptor class 2 subunit beta isoform 1 precursor [K04738]
- Csf3 (12985): granulocyte colony-stimulating factor precursor [K05423]
- Csf3r (12986): granulocyte colony-stimulating factor receptor isoform 1 precursor [K05061]
- Ctf1 (13019): cardiotrophin-1 isoform 1 [K05422]
- Cx3cr1 (13051): CX3C chemokine receptor 1 [K04192]
- Eda (13607): ectodysplasin-A isoform 1 [K05480]
- Edar (13608): tumor necrosis factor receptor superfamily member EDAR precursor [K05162]
- Epo (13856): erythropoietin isoform 1 precursor [K05437]
- Epor (13857): erythropoietin receptor isoform 1 precursor [K05079]
- Il25 (140806): interleukin-25 precursor [K05493]
- Fas (14102): tumor necrosis factor receptor superfamily member 6 isoform 1 precursor [K04390]
- Fasl (14103): tumor necrosis factor ligand superfamily member 6 isoform 1 [K04389]
- Gdf1 (14559): embryonic growth/differentiation factor 1 precursor [K05495]
- Gdf10 (14560): growth/differentiation factor 10 preproprotein [K22674]
- Gdf11 (14561): growth/differentiation factor 11 preproprotein [K22679]
- Gdf3 (14562): growth/differentiation factor 3 preproprotein [K22672]
- Gdf5 (14563): growth/differentiation factor 5 preproprotein [K04664]
- Gdf9 (14566): growth/differentiation factor 9 precursor [K22673]
- Gh (14599): somatotropin precursor [K05438]
- Ghr (14600): growth hormone receptor isoform 2 precursor [K05080]
- Cxcl1 (14825): growth-regulated alpha protein precursor [K05505]
- Cxcl10 (15945): C-X-C motif chemokine 10 precursor [K12671]
- Ifna1 (15962): interferon alpha-1 precursor [K05414]
- Ifna11 (15964): interferon alpha-11 precursor [K05414]
- Ifna2 (15965): interferon alpha-2 precursor [K05414]
- Ifna4 (15967): interferon alpha-4 precursor [K05414]
- Ifna5 (15968): interferon alpha-5 precursor [K05414]
- Ifna6 (15969): interferon alpha-6 precursor [K05414]
- Ifna7 (15970): interferon alpha-7 precursor [K05414]
- Ifna9 (15972): interferon alpha-9 precursor [K05414]
- Ifnab (15974): interferon alpha family, gene B precursor [K05414]
- Ifnar1 (15975): interferon alpha/beta receptor 1 precursor [K05130]
- Ifnar2 (15976): interferon alpha/beta receptor 2 isoform a precursor [K05131]
- Ifnb1 (15977): interferon beta precursor [K05415]
- Ifng (15978): interferon gamma precursor [K04687]
- Ifngr1 (15979): interferon gamma receptor 1 precursor [K05132]
- Ifngr2 (15980): interferon gamma receptor 2 precursor [K05133]
- Il10 (16153): interleukin-10 precursor [K05443]
- Il10ra (16154): interleukin-10 receptor subunit alpha isoform 1 precursor [K05134]
- Il10rb (16155): interleukin-10 receptor subunit beta isoform 2 [K05135]
- Il11 (16156): interleukin-11 isoform 1 precursor [K05417]
- Il11ra1 (16157): interleukin-11 receptor subunit alpha-1 precursor [K05056]
- Il11ra2 (16158): interleukin-11 receptor subunit alpha-2 isoform 1 precursor [K05056]
- Il12a (16159): interleukin-12 subunit alpha isoform 2 precursor [K05406]
- Il12b (16160): interleukin-12 subunit beta precursor [K05425]
- Il12rb1 (16161): interleukin-12 receptor subunit beta-1 precursor [K05063]
- Il12rb2 (16162): interleukin-12 receptor subunit beta-2 isoform 1 precursor [K05064]
- Il13 (16163): interleukin-13 precursor [K05435]
- Il13ra1 (16164): interleukin-13 receptor subunit alpha-1 precursor [K05076]
- Il13ra2 (16165): interleukin-13 receptor subunit alpha-2 isoform 1 precursor [K05077]
- Il15 (16168): interleukin-15 preproprotein [K05433]
- Il15ra (16169): interleukin-15 receptor subunit alpha isoform 1 precursor [K05074]
- Il16 (16170): pro-interleukin-16 isoform 2 [K22628]
- Il17a (16171): interleukin-17A precursor [K05489]
- Il17ra (16172): interleukin-17 receptor A precursor [K05164]
- Il18 (16173): interleukin-18 isoform a [K05482]
- Il18rap (16174): interleukin-18 receptor accessory protein precursor [K05174]
- Il1a (16175): interleukin-1 alpha [K04383]
- Il1b (16176): interleukin-1 beta [K04519]
- Il1r1 (16177): interleukin-1 receptor type 1 isoform 1 precursor [K04386]
- Il1r2 (16178): interleukin-1 receptor type 2 isoform 2 precursor [K04387]
- Il1rap (16180): interleukin-1 receptor accessory protein isoform a precursor [K04723]
- Il1rn (16181): interleukin-1 receptor antagonist protein isoform 2 precursor [K05481]
- Il18r1 (16182): interleukin-18 receptor 1 isoform a precursor [K05173]
- Il2 (16183): interleukin-2 precursor [K05429]
- Il2ra (16184): interleukin-2 receptor subunit alpha precursor [K05068]
- Il2rb (16185): interleukin-2 receptor subunit beta precursor [K05069]
- Il2rg (16186): cytokine receptor common subunit gamma isoform a precursor [K05070]
- Il3 (16187): interleukin-3 precursor [K04736]
- Il3ra (16188): interleukin-3 receptor subunit alpha isoform 3 precursor [K04737]
- Il4 (16189): interleukin-4 precursor [K05430]
- Il4ra (16190): interleukin-4 receptor subunit alpha isoform 1 precursor [K05071]
- Il5 (16191): interleukin-5 precursor [K05428]
- Il5ra (16192): interleukin-5 receptor subunit alpha precursor [K05067]
- Il6 (16193): interleukin-6 isoform 1 precursor [K05405]
- Il6ra (16194): interleukin-6 receptor subunit alpha isoform 1 precursor [K05055]
- Il6st (16195): interleukin-6 receptor subunit beta precursor [K05060]
- Il7 (16196): interleukin-7 isoform a precursor [K05431]
- Il7r (16197): interleukin-7 receptor subunit alpha isoform 1 precursor [K05072]
- Il9 (16198): interleukin-9 precursor [K05432]
- Il9r (16199): interleukin-9 receptor isoform 2 precursor [K05073]
- Inha (16322): inhibin alpha chain isoform 1 preproprotein [K05500]
- Inhba (16323): inhibin beta A chain preproprotein [K04667]
- Inhbb (16324): inhibin beta B chain preproprotein [K22687]
- Inhbc (16325): inhibin beta C chain preproprotein [K22688]
- Inhbe (16326): inhibin beta E chain preproprotein [K22689]
- Lep (16846): leptin precursor [K05424]
- Lepr (16847): leptin receptor isoform 1 precursor [K05062]
- Lif (16878): leukemia inhibitory factor isoform a precursor [K05419]
- Lifr (16880): leukemia inhibitory factor receptor isoform 1 precursor [K05058]
- Xcl1 (16963): lymphotactin precursor [K05507]
- Lta (16992): lymphotoxin-alpha precursor [K05468]
- Ltb (16994): lymphotoxin-beta [K03157]
- Ltbr (17000): tumor necrosis factor receptor superfamily member 3 precursor [K03159]
- Il1rl1 (17082): interleukin-1 receptor-like 1 isoform a precursor [K05171]
- Il17rc (171095): interleukin-17 receptor C isoform 1 precursor [K05166]
- Cxcl9 (17329): C-X-C motif chemokine 9 precursor [K05416]
- Mpl (17480): thrombopoietin receptor isoform 2 precursor [K05082]
- Mstn (17700): growth/differentiation factor 8 preproprotein [K05497]
- Klk1b4 (18048): kallikrein 1-related peptidase-like b4 precursor [K05451]
- Ngf (18049): beta-nerve growth factor isoform B precursor [K02582]
- Ngfr (18053): tumor necrosis factor receptor superfamily member 16 precursor [K02583]
- Nodal (18119): nodal preproprotein [K04666]
- Tnfrsf11b (18383): tumor necrosis factor receptor superfamily member 11B isoform 1 precursor [K05148]
- Osm (18413): oncostatin-M precursor [K05418]
- Osmr (18414): oncostatin-M-specific receptor subunit beta isoform 2 precursor [K05057]
- Ccl21a (18829): C-C motif chemokine 21a precursor [K16062]
- Prl (19109): prolactin isoform 2 precursor [K05439]
- Prl6a1 (19111): prolactin-6A1 isoform 1 precursor [K05439]
- Prlr (19116): prolactin receptor isoform 1 precursor [K05081]
- Ccl1 (20290): C-C motif chemokine 1 precursor [K05514]
- Ccl11 (20292): eotaxin precursor [K16597]
- Ccl12 (20293): C-C motif chemokine 12 precursor [K14624]
- Ccl17 (20295): C-C motif chemokine 17 precursor [K21083]
- Ccl2 (20296): C-C motif chemokine 2 precursor [K14624]
- Ccl20 (20297): C-C motif chemokine 20 isoform 1 precursor [K14625]
- Ccl22 (20299): C-C motif chemokine 22 precursor [K21095]
- Ccl25 (20300): C-C motif chemokine 25 precursor [K13072]
- Ccl27a (20301): C-C motif chemokine 27 isoform 1 [K16598]
- Ccl3 (20302): C-C motif chemokine 3 precursor [K05408]
- Ccl4 (20303): C-C motif chemokine 4 precursor [K12964]
- Ccl5 (20304): C-C motif chemokine 5 precursor [K12499]
- Ccl6 (20305): C-C motif chemokine 6 precursor [K05510]
- Ccl7 (20306): C-C motif chemokine 7 precursor [K05509]
- Ccl8 (20307): C-C motif chemokine 8 precursor [K16596]
- Ccl9 (20308): C-C motif chemokine 9 precursor [K22671]
- Cxcl15 (20309): C-X-C motif chemokine 15 precursor [K10034]
- Cxcl2 (20310): C-X-C motif chemokine 2 precursor [K05505]
- Cxcl5 (20311): C-X-C motif chemokine 5 precursor [K05506]
- Cx3cl1 (20312): fractalkine precursor [K05508]
- Cxcl12 (20315): stromal cell-derived factor 1 isoform beta precursor [K10031]
- Il23r (209590): interleukin-23 receptor precursor [K05065]
- Il20rb (213208): interleukin-20 receptor subunit beta precursor [K05137]
- Il36g (215257): interleukin-36 gamma [K05487]
- Il1f10 (215274): interleukin-1 family member 10 isoform 2 [K05488]
- Tgfb1 (21803): transforming growth factor beta-1 proprotein preproprotein [K13375]
- Tgfb2 (21808): transforming growth factor beta-2 proprotein isoform 1 preproprotein [K13376]
- Tgfb3 (21809): transforming growth factor beta-3 proprotein precursor [K13377]
- Tgfbr1 (21812): TGF-beta receptor type-1 isoform 1 precursor [K04674; EC 2.7.11.30]
- Tgfbr2 (21813): TGF-beta receptor type-2 isoform 2 precursor [K04388; EC 2.7.11.30]
- Thpo (21832): thrombopoietin isoform 1 precursor [K06854]
- Il31ra (218624): interleukin-31 receptor subunit alpha precursor [K22630]
- Tnf (21926): tumor necrosis factor isoform 1 [K03156]
- Tnfrsf10b (21933): tumor necrosis factor receptor superfamily member 10B precursor [K04722]
- Tnfrsf11a (21934): tumor necrosis factor receptor superfamily member 11A precursor [K05147]
- Tnfrsf17 (21935): tumor necrosis factor receptor superfamily member 17 [K05153]
- Tnfrsf18 (21936): tumor necrosis factor receptor superfamily member 18 isoform 1 precursor [K05154]
- Tnfrsf1a (21937): tumor necrosis factor receptor superfamily member 1A precursor [K03158]
- Tnfrsf1b (21938): tumor necrosis factor receptor superfamily member 1B precursor [K05141]
- Cd40 (21939): tumor necrosis factor receptor superfamily member 5 isoform 1 precursor [K03160]
- Cd27 (21940): CD27 antigen isoform a precursor [K05144]
- Tnfrsf8 (21941): tumor necrosis factor receptor superfamily member 8 precursor [K05145]
- Tnfrsf9 (21942): tumor necrosis factor receptor superfamily member 9 isoform 1 precursor [K05146]
- Tnfsf11 (21943): tumor necrosis factor ligand superfamily member 11 [K05473]
- Tnfsf12 (21944): tumor necrosis factor ligand superfamily member 12 [K05474]
- Cd40lg (21947): CD40 ligand [K03161]
- Cd70 (21948): CD70 antigen [K05470]
- Tnfsf8 (21949): tumor necrosis factor ligand superfamily member 8 [K05471]
- Tnfsf9 (21950): tumor necrosis factor ligand superfamily member 9 [K05472]
- Tnfsf10 (22035): tumor necrosis factor ligand superfamily member 10 [K04721]
- Tnfrsf4 (22163): tumor necrosis factor receptor superfamily member 4 precursor [K05142]
- Tnfsf4 (22164): tumor necrosis factor ligand superfamily member 4 [K05469]
- Rell2 (225392): RELT-like protein 2 [K26541]
- Cxcr1 (227288): C-X-C chemokine receptor type 1 [K04175]
- Ifna13 (230396): interferon alpha-13 precursor [K05414]
- Ifna16 (230398): interferon alpha 16 precursor [K05414]
- Ifne (230405): interferon epsilon precursor [K05442]
- Il22ra1 (230828): interleukin-22 receptor subunit alpha-1 precursor [K05138]
- Tnfrsf14 (230979): tumor necrosis factor receptor superfamily member 14 precursor [K05152]
- Cxcl17 (232983): C-X-C motif chemokine 17 precursor [K22627]
- Il17c (234836): interleukin-17C [K05491]
- Il20ra (237313): interleukin-20 receptor subunit alpha precursor [K05136]
- Gdf7 (238057): growth/differentiation factor 7 isoform 1 preproprotein [K20013]
- Xcr1 (23832): chemokine XC receptor 1 [K04193]
- Gdf15 (23886): growth/differentiation factor 15 preproprotein [K05504]
- Il17d (239114): interleukin-17D precursor [K05492]
- Ccl19 (24047): C-C motif chemokine 19 precursor [K05512]
- Tnfsf18 (240873): tumor necrosis factor ligand superfamily member 18 [K05479]
- Tnfsf13b (24099): tumor necrosis factor ligand superfamily member 13B isoform 1 [K05476]
- Gdf6 (242316): growth/differentiation factor 6 preproprotein [K20012]
- Ifna15 (242517): interferon alpha 15 precursor [K05414]
- Ifna12 (242519): interferon alpha-12 precursor [K05414]
- Ifnlr1 (242700): interferon lambda receptor 1 precursor [K05140]
- Ctf2 (244218): cardiotrophin-2 precursor [K24382]
- Eda2r (245527): tumor necrosis factor receptor superfamily member 27 [K05163]
- Il27 (246779): interleukin-27 subunit alpha precursor [K22629]
- Ackr4 (252837): atypical chemokine receptor 4 [K04186]
- Il17f (257630): interleukin-17F precursor [K05494]
- Acvr1c (269275): activin receptor type-1C isoform 1 precursor [K13568; EC 2.7.11.30]
- Tnfrsf12a (27279): tumor necrosis factor receptor superfamily member 12A isoform 1 precursor [K05149]
- Prl5a1 (28078): prolactin-5A1 precursor [K05439]
- Tnfrsf19 (29820): tumor necrosis factor receptor superfamily member 19 precursor [K05155]
- Relt (320100): tumor necrosis factor receptor superfamily member 19L isoform 1 precursor [K05156]
- Tnfsf15 (326623): tumor necrosis factor ligand superfamily member 15 [K05478]
- Il19 (329244): interleukin-19 isoform 1 precursor [K05444]
- Cxcl3 (330122): C-X-C motif chemokine 3 precursor [K05505]
- Ifnl2 (330496): interferon lambda-2 precursor [K22669]
- Ifnl3 (338374): interferon lambda-3 precursor [K22669]
- Ifnk (387510): interferon kappa precursor [K05441]
- Ifna14 (404549): interferon alpha 14 precursor [K05414]
- Ebi3 (50498): interleukin-27 subunit beta precursor [K24476]
- Il17rb (50905): interleukin-17 receptor B precursor [K05165]
- Il22 (50929): interleukin-22 precursor [K05445]
- Tnfsf14 (50930): tumor necrosis factor ligand superfamily member 14 [K05477]
- Il27ra (50931): interleukin-27 receptor subunit alpha isoform 1 precursor [K19598]
- Tslp (53603): thymic stromal lymphopoietin precursor [K05436]
- Ccl26 (541307): C-C motif chemokine 26 precursor [K21096]
- Il36a (54448): interleukin-36 alpha [K05484]
- Il36rn (54450): interleukin-36 receptor antagonist protein [K05483]
- Cxcl13 (55985): C-X-C motif chemokine 13 precursor [K10032]
- Cxcl11 (56066): chemokine (C-X-C motif) ligand 11 [K12672]
- Il17b (56069): interleukin-17B precursor [K05490]
- Ccl24 (56221): C-C motif chemokine 24 precursor [K21097]
- Clcf1 (56708): cardiotrophin-like cytokine factor 1 isoform 1 precursor [K05421]
- Pf4 (56744): platelet factor 4 precursor [K05407]
- Ccl28 (56838): C-C motif chemokine 28 precursor [K05513]
- Cxcl14 (57266): C-X-C motif chemokine 14 precursor [K10033]
- Ppbp (57349): platelet basic protein precursor [K10029]
- Il17re (57890): interleukin-17 receptor E isoform 1 precursor [K05168]
- Crlf2 (57914): cytokine receptor-like factor 2 isoform 1 precursor [K05078]
- Tnfrsf13b (57916): tumor necrosis factor receptor superfamily member 13B [K05150]
- Il20 (58181): interleukin-20 isoform 1 precursor [K22667]
- Il21r (60504): interleukin-21 receptor precursor [K05075]
- Il21 (60505): interleukin-21 isoform 2 precursor [K05434]
- Gm21953 (621580): C-C motif chemokine 27-like [K16598]
- Cxcl16 (66102): C-X-C motif chemokine 16 precursor [K10035]
- Tnfsf13 (69583): tumor necrosis factor ligand superfamily member 13 isoform 1 [K05475]
- Il36b (69677): interleukin-36 beta [K05486]
- Tnfrsf13c (72049): tumor necrosis factor receptor superfamily member 13C isoform 1 [K05151]
- Il31 (76399): interleukin-31 precursor [K22631]
- Il34 (76527): interleukin-34 isoform 1 precursor [K22633]
- Il33 (77125): interleukin-33 isoform 1 [K12967]
- Cxcr6 (80901): C-X-C chemokine receptor type 6 [K04191]
- Il23a (83430): interleukin-23 subunit alpha precursor [K05426]
- Tnfrsf25 (85030): tumor necrosis factor receptor superfamily member 25 isoform 1 precursor [K05160]
- Il24 (93672): interleukin-24 precursor [K22668]
- Tnfrsf21 (94185): tumor necrosis factor receptor superfamily member 21 precursor [K05157]

References:
- Turner MD et al. Cytokines and chemokines: At the crossroads of cell signalling and inflammatory disease. Biochim Biophys Acta 1843:2563-2582 (2014) doi:10.1016/j.bbamcr.2014.05.014
- Brocker C et al. Evolutionary divergence and functions of the human interleukin (IL) gene family. Hum Genomics 5:30-55 (2010) doi:10.1186/1479-7364-5-1-30
- Akdis M et al. Interleukins (from IL-1 to IL-38), interferons, transforming growth factor beta, and TNF-alpha: Receptors, functions, and roles in diseases. J Allergy Clin Immunol 138:984-1010 (2016) doi:10.1016/j.jaci.2016.06.033
- Boulanger MJ and Garcia KC. Shared cytokine signaling receptors: structural insights from the gp130 system. Adv Protein Chem 68:107-46 (2004) doi:10.1016/S0065-3233(04)68004-1
- Allan SM et al. Interleukin-1 and neuronal injury. Nat Rev Immunol 5:629-40 (2005) doi:10.1038/nri1664
- Lopetuso LR et al. Opposing Functions of Classic and Novel IL-1 Family Members in Gut Health and Disease. Front Immunol 4:181 (2013) doi:10.3389/fimmu.2013.00181
- Iwakura Y et al. Functional specialization of interleukin-17 family members. Immunity 34:149-62 (2011) doi:10.1016/j.immuni.2011.02.012
- Fischer P and Hilfiker-Kleiner D. Survival pathways in hypertrophy and heart failure: the gp130-STAT3 axis. Basic Res Cardiol 102:279-97 (2007) doi:10.1007/s00395-007-0658-z
- Richards CD. The enigmatic cytokine oncostatin m and roles in disease. ISRN Inflamm 2013:512103 (2013) doi:10.1155/2013/512103
- Zhang Q et al. Structures and biological functions of IL-31 and IL-31 receptors. Cytokine Growth Factor Rev 19:347-56 (2008) doi:10.1016/j.cytogfr.2008.08.003
- Meenhuis A et al. The deubiquitinating enzyme DUB2A enhances CSF3 signalling by attenuating lysosomal routing of the CSF3 receptor. Biochem J 434:343-51 (2011) doi:10.1042/BJ20101628
- de Weerd NA and Nguyen T. The interferons and their receptors--distribution and regulation. Immunol Cell Biol 90:483-91 (2012) doi:10.1038/icb.2012.9
- Aggarwal BB. Signalling pathways of the TNF superfamily: a double-edged sword. Nat Rev Immunol 3:745-56 (2003) doi:10.1038/nri1184
- Ashkenazi A. Targeting death and decoy receptors of the tumour-necrosis factor superfamily. Nat Rev Cancer 2:420-30 (2002) doi:10.1038/nrc821
- Seeger P et al. The TGF-beta superfamily in dendritic cell biology. Cytokine Growth Factor Rev 26:647-57 (2015) doi:10.1016/j.cytogfr.2015.06.002
- Wakefield LM and Hill CS. Beyond TGFbeta: roles of other TGFbeta superfamily members in cancer. Nat Rev Cancer 13:328-41 (2013) doi:10.1038/nrc3500
- Mueller TD and Nickel J. Promiscuity and specificity in BMP receptor activation. FEBS Lett 586:1846-59 (2012) doi:10.1016/j.febslet.2012.02.043
